LPS core biosynthesis in Candidatus Thiomargarita nelsonii

Class: Bacterial outer membrane biogenesis. Proteins placed by automatic annotation (unreviewed entries).

Member: D-glycero-beta-D-manno-heptose-7-phosphate kinase (EC 2.7.1.167); D-glycero-beta-D-manno-heptose 1-phosphate adenylyltransferase (EC 2.7.7.70). Genes: hldE (PN36_07165, A0A0A6P7B7)
  D-glycero-beta-D-manno-heptose 7-phosphate + ATP = D-glycero-beta-D-manno-heptose 1,7-bisphosphate + ADP + H(+) [RHEA:27473]
  D-glycero-beta-D-manno-heptose 1-phosphate + ATP + H(+) = ADP-D-glycero-beta-D-manno-heptose + diphosphate [RHEA:27465]
Member: lipid IVA 3-deoxy-D-manno-octulosonic acid transferase (EC 2.4.99.12). Genes: PN36_04105 (A0A0A6PM14), THIOM_005598 (A0A176RSU1)
  lipid IVA (E. coli) + CMP-3-deoxy-beta-D-manno-octulosonate = alpha-Kdo-(2->6)-lipid IVA (E. coli) + CMP + H(+) [RHEA:28066]
